Organism: Zea mays
Source: MapMan bin assignment (MapMan store resource 537)

Genes assigned to this bin (1):
- LOC100193812 (uncharacterized LOC100193812)

MapMan bin: Plant reproduction > gametogenesis > female gametophyt > regulatory protein (GCD1)
Identifier: 28.2.3.4
Parent bin: Plant reproduction > gametogenesis > female gametophyt
